One subsystem of AGORA2 Pyramidobacter piscolens W5455, a genome-scale metabolic model of Pyramidobacter piscolens W5455, version 2.01: 89 reactions and 6 genes.
Reactions are grouped by the subsystem they have in other AGORA2 strains.

- H+ + NADH + trans-3-cis-5-dodecenoyl-[acyl-carrier protein] => cis-dodec-5-enoyl-[acyl-carrier protein] (n-C12:1) + NAD+ in the cytoplasm. enoyl-[acyl-carrier-protein] reductase (NADH) (n-C12:1) (EC 1.3.1.9), no gene assigned.
- ATP + CoA + tetradecanoate (n-C14:0) <=> AMP + Diphosphate + Tetradecanoyl-CoA (n-C14:0CoA) in the cytoplasm. fatty-acid--CoA ligase (tetradecanoate), encoded by g.1034.peg.456.
- ATP + CoA + Hexadecanoate (n-C16:0) => AMP + Palmitoyl-CoA (n-C16:0CoA) + Diphosphate in the cytoplasm. C160 Fatty Acid Activation (EC 6.2.1.3), encoded by g.1034.peg.456.
- ATP + CoA + Hexadecenoate (n-C16:1) <=> AMP + Hexadecenoyl-CoA (n-C16:1CoA) + Diphosphate in the cytoplasm. Fatty-Acid- Coenzyme A Ligase (Hexadecenoate), encoded by g.1034.peg.456.
- ATP + CoA + octadecanoate (n-C18:0) => AMP + Diphosphate + Stearoyl-CoA (n-C18:0CoA) in the cytoplasm. C180 Fatty Acid Activation (EC 6.2.1.3), encoded by g.1034.peg.456.
- ATP + CoA + octadecenoate (n-C18:1) => AMP + Octadecenoyl-CoA (n-C18:1CoA) + Diphosphate in the cytoplasm. C181 Fatty Acid Activation (EC 6.2.1.3), encoded by g.1034.peg.456.
- ATP + CoA + Fatty acid (Anteiso-C15:0) <=> fa4coa,Anteiso-C15:0 CoA Anteisopentadecanoyl-CoA + AMP + Diphosphate in the cytoplasm. fatty-acid--CoA ligase (ANTEISO15) (EC 6.2.1.3), encoded by g.1034.peg.456.
- ATP + CoA + Fatty acid (Anteiso-C17:0) <=> fa12coa,Anteiso-C17:0 CoA Anteisoheptadecanoyl-CoA + AMP + Diphosphate in the cytoplasm. fatty-acid--CoA ligase (ANTEISO17) (EC 6.2.1.3), encoded by g.1034.peg.456.
- ATP + CoA + Fatty acid (Iso-C14:0) <=> AMP + fa1coa,Iso-C14:0 CoA Isotetradecanoyl-CoA + Diphosphate in the cytoplasm. fatty-acid--CoA ligase (ISO14) (EC 6.2.1.3), encoded by g.1034.peg.456.
- ATP + CoA + Fatty acid (Iso-C15:0) <=> AMP + fa3coa,Iso-C15:0 CoA Isopentadecanoyl-CoA + Diphosphate in the cytoplasm. fatty-acid--CoA ligase (ISO15) (EC 6.2.1.3), encoded by g.1034.peg.456.
- ATP + CoA + Fatty acid (iso-C16:0) <=> AMP + fa6coa,Iso-C16:0 CoA Isohexadecanoyl-CoA + Diphosphate in the cytoplasm. fatty-acid--CoA ligase (ISO16) (EC 6.2.1.3), encoded by g.1034.peg.456.
- ATP + CoA + Fatty acid (Iso-C17:0) <=> AMP + fa11coa, Iso-C17:0 CoA Isoheptadecanoyl-CoA + Diphosphate in the cytoplasm. fatty-acid--CoA ligase (ISO17) (EC 6.2.1.3), encoded by g.1034.peg.456.
- 10-methyl-3-hydroxy-dodecanoyl-ACP => 10-methyl-trans-dodec-2-enoyl-ACP + H2O in the cytoplasm. 10-methyl-3-hydroxy-dodecanoyl-ACP hydro-lyase (EC 4.2.1.59), no gene assigned.
- 10-methyl-trans-dodec-2-enoyl-ACP + H+ + NADH => 10-methyl-dodecanoyl-ACP + NAD+ in the cytoplasm. 10-methyl-trans-dodec-2-enoyl-ACPNAD+ oxidoreductase (A-specific) (EC 1.3.1.9), no gene assigned.
- 10-methyl-dodecanoyl-ACP + H+ + Malonyl-[acyl-carrier protein] => 12-methyl-3-oxo-tetra-decanoyl-ACP + acyl carrier protein + CO2 in the cytoplasm. 10-methyl-dodecanoyl-ACPmalonyl-[acyl-carrier-protein] C-acyltransferase (decarboxylating) (EC 2.3.1.41), encoded by g.1034.peg.742 and g.1034.peg.803.
- 12-methyl-3-oxo-tetra-decanoyl-ACP + H+ + NADPH <=> 12-methyl-3-hydroxy-tetra-decanoyl-ACP + NADP+ in the cytoplasm. 12-methyl-3-oxo-tetra-decanoyl-ACPNADP+ oxidoreductase (EC 1.1.1.100), encoded by g.1034.peg.371 or g.1034.peg.1735 or g.1034.peg.418.
- 12-methyl-3-hydroxy-tetra-decanoyl-ACP => 12-methyl-trans-tetra-dec-2-enoyl-ACP + H2O in the cytoplasm. 12-methyl-3-hydroxy-tetra-decanoyl-ACP hydro-lyase (EC 4.2.1.59), no gene assigned.
- 12-methyl-trans-tetra-dec-2-enoyl-ACP + H+ + NADH => 12-methyl-tetra-decanoyl-ACP + NAD+ in the cytoplasm. 12-methyl-trans-tetra-dec-2-enoyl-ACPNAD+ oxidoreductase (A-specific) (EC 1.3.1.9), no gene assigned.
- 12-methyl-tetra-decanoyl-ACP + H+ + Malonyl-[acyl-carrier protein] => 14-methyl-3-oxo-hexa-decanoyl-ACP + acyl carrier protein + CO2 in the cytoplasm. 12-methyl-tetra-decanoyl-ACPmalonyl-[acyl-carrier-protein] C-acyltransferase (decarboxylating) (EC 2.3.1.41), encoded by g.1034.peg.742 and g.1034.peg.803.
- 14-methyl-3-oxo-hexa-decanoyl-ACP + H+ + NADPH <=> 14-methyl-3-hydroxy-hexa-decanoyl-ACP + NADP+ in the cytoplasm. 14-methyl-3-oxo-hexa-decanoyl-ACPNADP+ oxidoreductase (EC 1.1.1.100), encoded by g.1034.peg.418 or g.1034.peg.1735 or g.1034.peg.371.
- 14-methyl-3-hydroxy-hexa-decanoyl-ACP => 14-methyl-trans-hexa-dec-2-enoyl-ACP + H2O in the cytoplasm. 14-methyl-3-hydroxy-hexa-decanoyl-ACP hydro-lyase (EC 4.2.1.59), no gene assigned.
- 14-methyl-trans-hexa-dec-2-enoyl-ACP + H+ + NADH => 14-methyl-hexa-decanoyl-ACP + NAD+ in the cytoplasm. 14-methyl-trans-hexa-dec-2-enoyl-ACPNAD+ oxidoreductase (A-specific) (EC 1.3.1.9), no gene assigned.
- acyl carrier protein + CO2 + H2O + Myristoyl-ACP (n-C14:0ACP) + 2 NADP+ => Dodecanoyl-ACP (n-C12:0ACP) + 3 H+ + Malonyl-[acyl-carrier protein] + 2 NADPH in the cytoplasm. Fatty-acyl-ACP synthase (n-C14:0ACP), reversed, no gene assigned.
- Dodecanoyl-ACP (n-C12:0ACP) + H+ + Malonyl-[acyl-carrier protein] => 3-Oxotetradecanoyl-[acyl-carrier protein] + acyl carrier protein + CO2 in the cytoplasm. 3-oxoacyl-[acyl-carrier-protein] synthase (n-C14:0) (EC 2.3.1.41), encoded by g.1034.peg.742 and g.1034.peg.803.
- 3-Oxotetradecanoyl-[acyl-carrier protein] + H+ + NADPH <=> (R)-3-Hydroxytetradecanoyl-[acyl-carrier protein] + NADP+ in the cytoplasm. 3-oxoacyl-[acyl-carrier-protein] reductase (n-C14:0) (EC 1.1.1.100), encoded by g.1034.peg.1735 or g.1034.peg.371 or g.1034.peg.418.
- H+ + Malonyl-[acyl-carrier protein] + Octanoyl-ACP (n-C8:0ACP) => 3-Oxodecanoyl-[acyl-carrier protein] + acyl carrier protein + CO2 in the cytoplasm. 3-oxoacyl-[acyl-carrier-protein] synthase (n-C10:0) (EC 2.3.1.41), encoded by g.1034.peg.742 and g.1034.peg.803.
- 3-Oxodecanoyl-[acyl-carrier protein] + H+ + NADPH <=> (R)-3-Hydroxydecanoyl-[acyl-carrier protein] + NADP+ in the cytoplasm. 3-oxoacyl-[acyl-carrier-protein] reductase (n-C10:0) (EC 1.1.1.100), encoded by g.1034.peg.371 or g.1034.peg.1735 or g.1034.peg.418.
- 10-methyl-undecanoyl-ACP + H+ + Malonyl-[acyl-carrier protein] => 12-methyl-3-oxo-tridecanoyl-ACP + acyl carrier protein + CO2 in the cytoplasm. 10-methyl-undecanoyl-ACPmalonyl-[acyl-carrier-protein] C-acyltransferase (decarboxylating) (EC 2.3.1.41), encoded by g.1034.peg.803 and g.1034.peg.742.
- 12-methyl-3-oxo-tridecanoyl-ACP + H+ + NADPH <=> 12-methyl-3-hydroxy-tridecanoyl-ACP + NADP+ in the cytoplasm. 12-methyl-3-oxo-tridecanoyl-ACPNADP+ oxidoreductase (EC 1.1.1.100), encoded by g.1034.peg.371 or g.1034.peg.1735 or g.1034.peg.418.
- 11-methyl-dodecanoyl-ACP + H+ + Malonyl-[acyl-carrier protein] => 13-methyl-3-oxo-tetra-decanoyl-ACP + acyl carrier protein + CO2 in the cytoplasm. 11-methyl-dodecanoyl-ACPmalonyl-[acyl-carrier-protein] C-acyltransferase (decarboxylating) (EC 2.3.1.41), encoded by g.1034.peg.803 and g.1034.peg.742.
- 13-methyl-3-oxo-tetra-decanoyl-ACP + H+ + NADPH <=> 13-methyl-3-hydroxy-tetra-decanoyl-ACP + NADP+ in the cytoplasm. 13-methyl-3-oxo-tetra-decanoyl-ACPNADP+ oxidoreductase (EC 1.1.1.100), encoded by g.1034.peg.418 or g.1034.peg.371 or g.1034.peg.1735.
- 13-methyl-3-hydroxy-tetra-decanoyl-ACP => 13-methyl-trans-tetra-dec-2-enoyl-ACP + H2O in the cytoplasm. 13-methyl-3-hydroxy-tetra-decanoyl-ACP hydro-lyase (EC 4.2.1.59), no gene assigned.
- 13-methyl-trans-tetra-dec-2-enoyl-ACP + H+ + NADH => 13-methyl-tetra-decanoyl-ACP + NAD+ in the cytoplasm. 13-methyl-trans-tetra-dec-2-enoyl-ACPNAD+ oxidoreductase (A-specific) (EC 1.3.1.9), no gene assigned.
- 13-methyl-tetra-decanoyl-ACP + H+ + Malonyl-[acyl-carrier protein] => 15-methyl-3-oxo-hexa-decanoyl-ACP + acyl carrier protein + CO2 in the cytoplasm. 13-methyl-tetra-decanoyl-ACPmalonyl-[acyl-carrier-protein] C-acyltransferase (decarboxylating) (EC 2.3.1.41), encoded by g.1034.peg.803 and g.1034.peg.742.
- 15-methyl-3-oxo-hexa-decanoyl-ACP + H+ + NADPH <=> 15-methyl-3-hydroxy-hexa-decanoyl-ACP + NADP+ in the cytoplasm. 15-methyl-3-oxo-hexa-decanoyl-ACPNADP+ oxidoreductase (EC 1.1.1.100), encoded by g.1034.peg.371 or g.1034.peg.1735 or g.1034.peg.418.
- 15-methyl-3-hydroxy-hexa-decanoyl-ACP => 15-methyl-trans-hexa-dec-2-enoyl-ACP + H2O in the cytoplasm. 15-methyl-3-hydroxy-hexa-decanoyl-ACP hydro-lyase (EC 4.2.1.59), no gene assigned.
- 15-methyl-trans-hexa-dec-2-enoyl-ACP + H+ + NADH => 15-methyl-hexa-decanoyl-ACP + NAD+ in the cytoplasm. 15-methyl-trans-hexa-dec-2-enoyl-ACPNAD+ oxidoreductase (A-specific) (EC 1.3.1.9), no gene assigned.
- Decanoyl-ACP (n-C10:0ACP) + H+ + Malonyl-[acyl-carrier protein] => 3-Oxododecanoyl-[acyl-carrier protein] + acyl carrier protein + CO2 in the cytoplasm. 3-oxoacyl-[acyl-carrier-protein] synthase (n-C12:0) (EC 2.3.1.41), encoded by g.1034.peg.803 and g.1034.peg.742.
- 3-Oxododecanoyl-[acyl-carrier protein] + H+ + NADPH <=> (R)-3-Hydroxydodecanoyl-[acyl-carrier protein] + NADP+ in the cytoplasm. 3-oxoacyl-[acyl-carrier-protein] reductase (n-C12:0) (EC 1.1.1.100), encoded by g.1034.peg.1735 or g.1034.peg.371 or g.1034.peg.418.
- 12-methyl-tridecanoyl-ACP + H+ + Malonyl-[acyl-carrier protein] => 14-methyl-3-oxo-pentadecanoyl-ACP + acyl carrier protein + CO2 in the cytoplasm. 12-methyl-tridecanoyl-ACPmalonyl-[acyl-carrier-protein] C-acyltransferase (decarboxylating) (EC 2.3.1.41), encoded by g.1034.peg.742 and g.1034.peg.803.
- 14-methyl-3-oxo-pentadecanoyl-ACP + H+ + NADPH <=> 14-methyl-3-hydroxy-pentadecanoyl-ACP + NADP+ in the cytoplasm. 14-methyl-3-oxo-pentadecanoyl-ACPNADP+ oxidoreductase (EC 1.1.1.100), encoded by g.1034.peg.418 or g.1034.peg.371 or g.1034.peg.1735.
- H+ + Malonyl-[acyl-carrier protein] + Myristoyl-ACP (n-C14:0ACP) => 3-Oxohexadecanoyl-[acyl-carrier protein] + acyl carrier protein + CO2 in the cytoplasm. 3-oxoacyl-[acyl-carrier-protein] synthase (n-C16:0) (EC 2.3.1.41), encoded by g.1034.peg.803 and g.1034.peg.742.
- 3-Oxohexadecanoyl-[acyl-carrier protein] + H+ + NADPH <=> R-3-hydroxypalmitoyl-[acyl-carrier protein] + NADP+ in the cytoplasm. 3-oxoacyl-[acyl-carrier-protein] reductase (n-C16:0) (EC 1.1.1.100), encoded by g.1034.peg.418 or g.1034.peg.1735 or g.1034.peg.371.
- H+ + Malonyl-[acyl-carrier protein] + Palmitoyl-ACP (n-C16:0ACP) => 3-Oxooctadecanoyl-[acyl-carrier protein] + acyl carrier protein + CO2 in the cytoplasm. 3-oxoacyl-[acyl-carrier-protein] synthase (n-C18:0) (EC 2.3.1.41), encoded by g.1034.peg.803 and g.1034.peg.742.
- 3-Oxooctadecanoyl-[acyl-carrier protein] + H+ + NADPH <=> (R)-3-Hydroxyoctadecanoyl-[acyl-carrier protein] + NADP+ in the cytoplasm. 3-oxoacyl-[acyl-carrier-protein] reductase (n-C18:0) (EC 1.1.1.100), encoded by g.1034.peg.418 or g.1034.peg.371 or g.1034.peg.1735.
- 2-methylpropionyl-ACP,isobutyryl-ACP + H+ + Malonyl-[acyl-carrier protein] => 4-methyl-3-oxo-pentanoyl-ACP + acyl carrier protein + CO2 in the cytoplasm. 2-methylpropionyl-ACPmalonyl-[acyl-carrier-protein] C-acyltransferase (decarboxylating) (EC 2.3.1.41), encoded by g.1034.peg.742 and g.1034.peg.803.
- 4-methyl-3-oxo-pentanoyl-ACP + H+ + NADPH <=> 4-methyl-3-hydroxy-pentanoyl-ACP + NADP+ in the cytoplasm. 4-methyl-3-oxo-pentanoyl-ACPNADP+ oxidoreductase (EC 1.1.1.100), encoded by g.1034.peg.418 or g.1034.peg.371 or g.1034.peg.1735.
- 3-methylbutanoyl-ACP,isovaleryl-ACP + H+ + Malonyl-[acyl-carrier protein] => 5-methyl-3-oxo-hexanoyl-ACP + acyl carrier protein + CO2 in the cytoplasm. 3-methylbutanoyl-ACPmalonyl-[acyl-carrier-protein] C-acyltransferase (decarboxylating) (EC 2.3.1.41), encoded by g.1034.peg.803 and g.1034.peg.742.
- 5-methyl-3-oxo-hexanoyl-ACP + H+ + NADPH <=> 5-methyl-3-hydroxy-hexanoyl-ACP + NADP+ in the cytoplasm. 5-methyl-3-oxo-hexanoyl-ACPNADP+ oxidoreductase (EC 1.1.1.100), encoded by g.1034.peg.418 or g.1034.peg.371 or g.1034.peg.1735.
- 5-methyl-3-hydroxy-hexanoyl-ACP => 5-methyl-trans-hex-2-enoyl-ACP + H2O in the cytoplasm. 5-methyl-3-hydroxy-hexanoyl-ACP hydro-lyase (EC 4.2.1.59), no gene assigned.
- 5-methyl-trans-hex-2-enoyl-ACP + H+ + NADH => 5-methyl-hexanoyl-ACP + NAD+ in the cytoplasm. 5-methyl-trans-hex-2-enoyl-ACPNAD+ oxidoreductase (A-specific) (EC 1.3.1.9), no gene assigned.
- 5-methyl-hexanoyl-ACP + H+ + Malonyl-[acyl-carrier protein] => 7-methyl-3-oxo-octanoyl-ACP + acyl carrier protein + CO2 in the cytoplasm. 5-methyl-hexanoyl-ACPmalonyl-[acyl-carrier-protein] C-acyltransferase (decarboxylating) (EC 2.3.1.41), encoded by g.1034.peg.803 and g.1034.peg.742.
- 7-methyl-3-oxo-octanoyl-ACP + H+ + NADPH <=> 7-methyl-3-hydroxy-octanoyl-ACP + NADP+ in the cytoplasm. 7-methyl-3-oxo-octanoyl-ACPNADP+ oxidoreductase (EC 1.1.1.100), encoded by g.1034.peg.418 or g.1034.peg.1735 or g.1034.peg.371.
- 7-methyl-3-hydroxy-octanoyl-ACP => 7-methyl-trans-oct-2-enoyl-ACP + H2O in the cytoplasm. 7-methyl-3-hydroxy-octanoyl-ACP hydro-lyase (EC 4.2.1.59), no gene assigned.
- 7-methyl-trans-oct-2-enoyl-ACP + H+ + NADH => 7-methyl-octanoyl-ACP + NAD+ in the cytoplasm. 7-methyl-trans-oct-2-enoyl-ACPNAD+ oxidoreductase (A-specific) (EC 1.3.1.9), no gene assigned.
- 7-methyl-octanoyl-ACP + H+ + Malonyl-[acyl-carrier protein] => 9-methyl-3-oxo-decanoyl-ACP + acyl carrier protein + CO2 in the cytoplasm. 7-methyl-octanoyl-ACPmalonyl-[acyl-carrier-protein] C-acyltransferase (decarboxylating) (EC 2.3.1.41), encoded by g.1034.peg.803 and g.1034.peg.742.
- 9-methyl-3-oxo-decanoyl-ACP + H+ + NADPH <=> 9-methyl-3-hydroxy-decanoyl-ACP + NADP+ in the cytoplasm. 9-methyl-3-oxo-decanoyl-ACPNADP+ oxidoreductase (EC 1.1.1.100), encoded by g.1034.peg.418 or g.1034.peg.1735 or g.1034.peg.371.
- 9-methyl-3-hydroxy-decanoyl-ACP => 9-methyl-trans-dec-2-enoyl-ACP + H2O in the cytoplasm. 9-methyl-3-hydroxy-decanoyl-ACP hydro-lyase (EC 4.2.1.59), no gene assigned.
- 9-methyl-trans-dec-2-enoyl-ACP + H+ + NADH => 9-methyl-decanoyl-ACP + NAD+ in the cytoplasm. 9-methyl-trans-dec-2-enoyl-ACPNAD+ oxidoreductase (A-specific) (EC 1.3.1.9), no gene assigned.
- 9-methyl-decanoyl-ACP + H+ + Malonyl-[acyl-carrier protein] => 11-methyl-3-oxo-dodecanoyl-ACP + acyl carrier protein + CO2 in the cytoplasm. 9-methyl-decanoyl-ACPmalonyl-[acyl-carrier-protein] C-acyltransferase (decarboxylating) (EC 2.3.1.41), encoded by g.1034.peg.803 and g.1034.peg.742.
- 11-methyl-3-oxo-dodecanoyl-ACP + H+ + NADPH <=> 11-methyl-3-hydroxy-dodecanoyl-ACP + NADP+ in the cytoplasm. 11-methyl-3-oxo-dodecanoyl-ACPNADP+ oxidoreductase (EC 1.1.1.100), encoded by g.1034.peg.1735 or g.1034.peg.371 or g.1034.peg.418.
- 11-methyl-3-hydroxy-dodecanoyl-ACP => 11-methyl-trans-dodec-2-enoyl-ACP + H2O in the cytoplasm. 11-methyl-3-hydroxy-dodecanoyl-ACP hydro-lyase (EC 4.2.1.59), no gene assigned.
- 11-methyl-trans-dodec-2-enoyl-ACP + H+ + NADH => 11-methyl-dodecanoyl-ACP + NAD+ in the cytoplasm. 11-methyl-trans-dodec-2-enoyl-ACPNAD+ oxidoreductase (A-specific) (EC 1.3.1.9), no gene assigned.
- 2-methylbutanoyl-ACP,2-methylbutyryl-ACP + H+ + Malonyl-[acyl-carrier protein] => 4-methyl-3-oxo-hexanoyl-ACP + acyl carrier protein + CO2 in the cytoplasm. 4-methyl-3-oxo-hexanoyl-ACPmalonyl-[acyl-carrier-protein] C-acyltransferase (decarboxylating) (EC 2.3.1.41), encoded by g.1034.peg.803 and g.1034.peg.742.
- 4-methyl-3-oxo-hexanoyl-ACP + H+ + NADPH <=> 4-methyl-3-hydroxy-hexanoyl-ACP + NADP+ in the cytoplasm. 4-methyl-3-oxo-hexanoyl-ACPNADP+ oxidoreductase (EC 1.1.1.100), encoded by g.1034.peg.371 or g.1034.peg.1735 or g.1034.peg.418.
- 4-methyl-3-hydroxy-hexanoyl-ACP => 4-methyl-trans-hex-2-enoyl-ACP + H2O in the cytoplasm. 4-methyl-3-hydroxy-hexanoyl-ACP hydro-lyase (EC 4.2.1.59), no gene assigned.
- 4-methyl-trans-hex-2-enoyl-ACP + H+ + NADH => 4-methyl-hexanoyl-ACP + NAD+ in the cytoplasm. 4-methyl-trans-hex-2-enoyl-ACPNAD+ oxidoreductase (A-specific) (EC 1.3.1.9), no gene assigned.
- 4-methyl-hexanoyl-ACP + H+ + Malonyl-[acyl-carrier protein] => 6-methyl-3-oxo-octanoyl-ACP + acyl carrier protein + CO2 in the cytoplasm. 4-methyl-hexanoyl-ACPmalonyl-[acyl-carrier-protein] C-acyltransferase (decarboxylating) (EC 2.3.1.41), encoded by g.1034.peg.742 and g.1034.peg.803.
- 6-methyl-3-oxo-octanoyl-ACP + H+ + NADPH <=> 6-methyl-3-hydroxy-octanoyl-ACP + NADP+ in the cytoplasm. 6-methyl-3-oxo-octanoyl-ACPNADP+ oxidoreductase (EC 1.1.1.100), encoded by g.1034.peg.1735 or g.1034.peg.371 or g.1034.peg.418.
- 6-methyl-3-hydroxy-octanoyl-ACP => 6-methyl-trans-oct-2-enoyl-ACP + H2O in the cytoplasm. 6-methyl-3-hydroxy-octanoyl-ACP hydro-lyase (EC 4.2.1.59), no gene assigned.
- 6-methyl-trans-oct-2-enoyl-ACP + H+ + NADH => 6-methyl-octanoyl-ACP + NAD+ in the cytoplasm. 6-methyl-trans-oct-2-enoyl-ACPNAD+ oxidoreductase (A-specific) (EC 1.3.1.9), no gene assigned.
- 6-methyl-octanoyl-ACP + H+ + Malonyl-[acyl-carrier protein] => 8-methyl-3-oxo-decanoyl-ACP + acyl carrier protein + CO2 in the cytoplasm. 6-methyl-octanoyl-ACPmalonyl-[acyl-carrier-protein] C-acyltransferase (decarboxylating) (EC 2.3.1.41), encoded by g.1034.peg.742 and g.1034.peg.803.
- 8-methyl-3-oxo-decanoyl-ACP + H+ + NADPH <=> 8-methyl-3-hydroxy-decanoyl-ACP + NADP+ in the cytoplasm. 8-methyl-3-oxo-decanoyl-ACPNADP+ oxidoreductase (EC 1.1.1.100), encoded by g.1034.peg.1735 or g.1034.peg.371 or g.1034.peg.418.
- 8-methyl-3-hydroxy-decanoyl-ACP => 8-methyl-trans-dec-2-enoyl-ACP + H2O in the cytoplasm. 8-methyl-3-hydroxy-decanoyl-ACP hydro-lyase (EC 4.2.1.59), no gene assigned.
- 8-methyl-trans-dec-2-enoyl-ACP + H+ + NADH => 8-methyl-decanoyl-ACP + NAD+ in the cytoplasm. 8-methyl-trans-dec-2-enoyl-ACPNAD+ oxidoreductase (A-specific) (EC 1.3.1.9), no gene assigned.
- 8-methyl-decanoyl-ACP + H+ + Malonyl-[acyl-carrier protein] => 10-methyl-3-oxo-dodecanoyl-ACP + acyl carrier protein + CO2 in the cytoplasm. 8-methyl-decanoyl-ACPmalonyl-[acyl-carrier-protein] C-acyltransferase (decarboxylating) (EC 2.3.1.41), encoded by g.1034.peg.742 and g.1034.peg.803.
- 10-methyl-3-oxo-dodecanoyl-ACP + H+ + NADPH <=> 10-methyl-3-hydroxy-dodecanoyl-ACP + NADP+ in the cytoplasm. 10-methyl-3-oxo-dodecanoyl-ACPNADP+ oxidoreductase (EC 1.1.1.100), encoded by g.1034.peg.418 or g.1034.peg.371 or g.1034.peg.1735.
- 4-methyl-pentanoyl-ACP + H+ + Malonyl-[acyl-carrier protein] => 6-methyl-3-oxo-heptanoyl-ACP + acyl carrier protein + CO2 in the cytoplasm. 4-methyl-pentanoyl-ACPmalonyl-[acyl-carrier-protein] C-acyltransferase (decarboxylating) (EC 2.3.1.41), encoded by g.1034.peg.742 and g.1034.peg.803.
- 6-methyl-3-oxo-heptanoyl-ACP + H+ + NADPH <=> 6-methyl-3-hydroxy-heptanoyl-ACP + NADP+ in the cytoplasm. 6-methyl-3-oxo-heptanoyl-ACPNADP+ oxidoreductase (EC 1.1.1.100), encoded by g.1034.peg.371 or g.1034.peg.1735 or g.1034.peg.418.
- Butyryl-ACP (n-C4:0ACP) + H+ + Malonyl-[acyl-carrier protein] => 3-Oxohexanoyl-[acyl-carrier protein] + acyl carrier protein + CO2 in the cytoplasm. 3-oxoacyl-[acyl-carrier-protein] synthase (n-C6:0) (EC 2.3.1.41), encoded by g.1034.peg.803 and g.1034.peg.742.
- 3-Oxohexanoyl-[acyl-carrier protein] + H+ + NADPH <=> (R)-3-Hydroxyhexanoyl-[acyl-carrier protein] + NADP+ in the cytoplasm. 3-oxoacyl-[acyl-carrier-protein] reductase (n-C6:0) (EC 1.1.1.100), encoded by g.1034.peg.418 or g.1034.peg.1735 or g.1034.peg.371.
- 6-methyl-heptanoyl-ACP + H+ + Malonyl-[acyl-carrier protein] => 8-methyl-3-oxo-nonanoyl-ACP + acyl carrier protein + CO2 in the cytoplasm. 6-methyl-heptanoyl-ACPmalonyl-[acyl-carrier-protein] C-acyltransferase (decarboxylating) (EC 2.3.1.41), encoded by g.1034.peg.742 and g.1034.peg.803.
- 8-methyl-3-oxo-nonanoyl-ACP + H+ + NADPH <=> 8-methyl-3-hydroxy-nonanoyl-ACP + NADP+ in the cytoplasm. 8-methyl-3-oxo-nonanoyl-ACPNADP+ oxidoreductase (EC 1.1.1.100), encoded by g.1034.peg.371 or g.1034.peg.1735 or g.1034.peg.418.
- H+ + Hexanoyl-ACP (n-C6:0ACP) + Malonyl-[acyl-carrier protein] => 3-Oxooctanoyl-[acyl-carrier protein] + acyl carrier protein + CO2 in the cytoplasm. 3-oxoacyl-[acyl-carrier-protein] synthase (n-C8:0) (EC 2.3.1.41), encoded by g.1034.peg.803 and g.1034.peg.742.
- 3-Oxooctanoyl-[acyl-carrier protein] + H+ + NADPH <=> (R)-3-Hydroxyoctanoyl-[acyl-carrier protein] + NADP+ in the cytoplasm. 3-oxoacyl-[acyl-carrier-protein] reductase (n-C8:0) (EC 1.1.1.100), encoded by g.1034.peg.371 or g.1034.peg.1735 or g.1034.peg.418.
- 8-methyl-nonanoyl-ACP + H+ + Malonyl-[acyl-carrier protein] => 10-methyl-3-oxo-undecanoyl-ACP + acyl carrier protein + CO2 in the cytoplasm. 8-methyl-nonanoyl-ACPmalonyl-[acyl-carrier-protein] C-acyltransferase (decarboxylating) (EC 2.3.1.41), encoded by g.1034.peg.742 and g.1034.peg.803.
- 10-methyl-3-oxo-undecanoyl-ACP + H+ + NADPH <=> 10-methyl-3-hydroxy-undecanoyl-ACP + NADP+ in the cytoplasm. 10-methyl-3-oxo-undecanoyl-ACPNADP+ oxidoreductase (EC 1.1.1.100), encoded by g.1034.peg.1735 or g.1034.peg.371 or g.1034.peg.418.
- Acetyl-ACP + H+ + Malonyl-[acyl-carrier protein] => acyl carrier protein + Acetoacetyl-ACP + CO2 in the cytoplasm. beta-ketoacyl-ACP synthase (EC 2.3.1.41), encoded by g.1034.peg.803 and g.1034.peg.742.
- Acetoacetyl-ACP + H+ + NADPH <=> (3R)-3-Hydroxyacyl-[acyl-carrier protein] + NADP+ in the cytoplasm. 3-oxoacyl-[acyl-carrier-protein] reductase (n-C4:0) (EC 1.1.1.100), encoded by g.1034.peg.371 or g.1034.peg.1735 or g.1034.peg.418.

Genes: g.1034.peg.371, g.1034.peg.1735, g.1034.peg.418, g.1034.peg.742, g.1034.peg.803, g.1034.peg.456

Subsystem: Fatty acid synthesis